Heme O biosynthesis in Haloactinospora alba

Class: Porphyrin-containing compound metabolism. Proteins placed by automatic annotation (unreviewed entries).

Sub-pathway: heme O from protoheme
Step 1 of 1: heme o synthase (EC 2.5.1.141). Genes: ctaB (FHX37_1289, A0A543NHQ6)
  heme b + (2E,6E)-farnesyl diphosphate + H2O = Fe(II)-heme o + diphosphate [RHEA:28070]
